MapMan bin: Photosynthesis > calvin cycle > fructose-1,6-bisphosphatase
Species: Marchantia polymorpha
Database: MapMan bin assignment (MapMan store resource 538)
Identifier: 1.2.6
Parent bin: Photosynthesis > calvin cycle

Genes assigned to this bin (1):
- mapoly0047s0030
